Organism: Natranaerovirga pectinivora. Proteins placed by automatic annotation (unreviewed entries).

Member: D-alanine--D-alanine ligase (EC 6.3.2.4). Genes: ddl (EDC18_10731, A0A4R3MMZ0)
  2 D-alanine + ATP = D-alanyl-D-alanine + ADP + phosphate + H(+) [RHEA:11224]
Member: UDP-N-acetylmuramate dehydrogenase (EC 1.3.1.98). Genes: murB (EDC18_11127, A0A4R3MHY0), murB (EDC18_10620, A0A4R3MIY5)
  UDP-N-acetyl-alpha-D-muramate + NADP(+) = UDP-N-acetyl-3-O-(1-carboxyvinyl)-alpha-D-glucosamine + NADPH + H(+) [RHEA:12248]
Member: glutamate racemase (EC 5.1.1.3). Genes: murI (EDC18_10732, A0A4R3MIX9)
  L-glutamate = D-glutamate [RHEA:12813]
Member: UDP-N-acetylmuramoyl-L-alanine--D-glutamate ligase (EC 6.3.2.9). Genes: murD (EDC18_101152, A0A4R3MU96)
  UDP-N-acetyl-alpha-D-muramoyl-L-alanine + D-glutamate + ATP = UDP-N-acetyl-alpha-D-muramoyl-L-alanyl-D-glutamate + ADP + phosphate + H(+) [RHEA:16429]
Member: UDP-N-acetylglucosamine 1-carboxyvinyltransferase (EC 2.5.1.7). Genes: murA (EDC18_11024, A0A4R3MJY6), murA (EDC18_101154, A0A4R3MRN8)
  phosphoenolpyruvate + UDP-N-acetyl-alpha-D-glucosamine = UDP-N-acetyl-3-O-(1-carboxyvinyl)-alpha-D-glucosamine + phosphate [RHEA:18681]
Member: UDP-N-acetylmuramate--L-alanine ligase (EC 6.3.2.8). Genes: murC (EDC18_10926, A0A4R3MIB7)
  UDP-N-acetyl-alpha-D-muramate + L-alanine + ATP = UDP-N-acetyl-alpha-D-muramoyl-L-alanine + ADP + phosphate + H(+) [RHEA:23372]
Member: UDP-N-acetylmuramoyl-L-alanyl-D-glutamate--2,6-diaminopimelate ligase (EC 6.3.2.13). Genes: murE (EDC18_101149, A0A4R3MQQ3)
  UDP-N-acetyl-alpha-D-muramoyl-L-alanyl-D-glutamate + meso-2,6-diaminopimelate + ATP = UDP-N-acetyl-alpha-D-muramoyl-L-alanyl-gamma-D-glutamyl-meso-2,6-diaminopimelate + ADP + phosphate + H(+) [RHEA:23676]
Member: peptidoglycan glycosyltransferase (EC 2.4.99.28). Genes: EDC18_105197 (A0A4R3MK96)
  [GlcNAc-(1->4)-Mur2Ac(oyl-L-Ala-gamma-D-Glu-L-Lys-D-Ala-D-Ala)](n)-di-trans,octa-cis-undecaprenyl diphosphate + beta-D-GlcNAc-(1->4)-Mur2Ac(oyl-L-Ala-gamma-D-Glu-L-Lys-D-Ala-D-Ala)-di-trans,octa-cis-undecaprenyl diphosphate = [GlcNAc-(1->4)-Mur2Ac(oyl-L-Ala-gamma-D-Glu-L-Lys-D-Ala-D-Ala)](n+1)-di-trans,octa-cis-undecaprenyl diphosphate + di-trans,octa-cis-undecaprenyl diphosphate + H(+) [RHEA:23708]
Member: UDP-N-acetylmuramoyl-tripeptide--D-alanyl-D-alanine ligase (EC 6.3.2.10). Genes: murF (EDC18_101150, A0A4R3MPZ0)
  D-alanyl-D-alanine + UDP-N-acetyl-alpha-D-muramoyl-L-alanyl-gamma-D-glutamyl-meso-2,6-diaminopimelate + ATP = UDP-N-acetyl-alpha-D-muramoyl-L-alanyl-gamma-D-glutamyl-meso-2,6-diaminopimeloyl-D-alanyl-D-alanine + ADP + phosphate + H(+) [RHEA:28374]
Member: phospho-N-acetylmuramoyl-pentapeptide-transferase (EC 2.7.8.13). Genes: mraY (EDC18_102292, A0A4R3MMS7), mraY (EDC18_101151, A0A4R3MNL1)
  UDP-N-acetyl-alpha-D-muramoyl-L-alanyl-gamma-D-glutamyl-meso-2,6-diaminopimeloyl-D-alanyl-D-alanine + di-trans,octa-cis-undecaprenyl phosphate = di-trans,octa-cis-undecaprenyl diphospho-N-acetyl-alpha-D-muramoyl-L-alanyl-D-glutamyl-meso-2,6-diaminopimeloyl-D-alanyl-D-alanine + UMP [RHEA:28386]
Member: undecaprenyldiphospho-muramoylpentapeptide beta-N-acetylglucosaminyltransferase (EC 2.4.1.227). Genes: murG (EDC18_11013, A0A4R3MGY6)
  di-trans,octa-cis-undecaprenyl diphospho-N-acetyl-alpha-D-muramoyl-L-alanyl-D-glutamyl-meso-2,6-diaminopimeloyl-D-alanyl-D-alanine + UDP-N-acetyl-alpha-D-glucosamine = di-trans,octa-cis-undecaprenyl diphospho-[N-acetyl-alpha-D-glucosaminyl-(1->4)]-N-acetyl-alpha-D-muramoyl-L-alanyl-D-glutamyl-meso-2,6-diaminopimeloyl-D-alanyl-D-alanine + UDP + H(+) [RHEA:31227]
Other members. Genes: EDC18_104167 (A0A4R3MKC7), murE (EDC18_11036, A0A4R3MKK3), EDC18_102339 (A0A4R3MP69), EDC18_104162 (A0A4R3MPU9), EDC18_1138 (A0A4V2UZP4), EDC18_102294 (A0A4V2V0I9)

Pathway: peptidoglycan biosynthesis (cell wall biogenesis) in Natranaerovirga pectinivora.
